One subsystem of AGORA2 Arcobacter butzleri ED 1, a genome-scale metabolic model of Arcobacter butzleri ED 1, version 2.01: 3 reactions and 5 genes.

1. 4 hydroxybenzoate carboxy lyase phenol forming
   4-hydroxybenzoate + H+ <=> CO2 + Phenol  (cytosol)
   Genes: ABED_RS10220 or WP_014469442.1

2. ATP:anthranilate N-adenylyltransferase
   anthranilate + ATP <=> N-Adenylylanthranilate + Diphosphate  (cytosol)
   Genes: WP_014468035.1

3. Acylamide aminohydrolase, EC 3.5.1.4
   Benzamide + H2O => benzoate + Ammonium  (cytosol)
   Genes: ABED_RS08145 or ABED_RS03220

Genes: ABED_RS10220, WP_014469442.1, WP_014468035.1, ABED_RS08145, ABED_RS03220

Subsystem: Aminobenzoate degradation